Cytoskeleton organisation > microtubular network > microtubule dynamics
Magnolia biondii, MapMan bin assignment (PLAZA 5.0)

Identifier: 20.1.5
Parent bin: Cytoskeleton organisation > microtubular network
Child terms with annotated genes: Cytoskeleton organisation > microtubular network > microtubule dynamics > microtubule (MT) plus-end-tracking (8); Cytoskeleton organisation > microtubular network > microtubule dynamics > microtubule-stabilizing factor (WDL) (12); Cytoskeleton organisation > microtubular network > microtubule dynamics > microtubule growth pause state regulator (SPR2) (1); Cytoskeleton organisation > microtubular network > microtubule dynamics > cortical microtubule organisation (9)

Cytoskeleton organisation > microtubular network > microtubule dynamics > microtubule (MT) plus-end-tracking (8):
MBI19_g21276_MAGBIO, MBI11_g37071_MAGBIO, MBI05_g35467_MAGBIO, MBI04_g39323_MAGBIO, MBI16_g34671_MAGBIO, MBI02_g14488_MAGBIO, MBI05_g33758_MAGBIO, MBI16_g10847_MAGBIO

Cytoskeleton organisation > microtubular network > microtubule dynamics > microtubule-stabilizing factor (WDL) (12):
MBI01_g36595_MAGBIO, MBI03_g19574_MAGBIO, MBI03_g20461_MAGBIO, MBI04_g20346_MAGBIO, MBI04_g29346_MAGBIO, MBI04_g38140_MAGBIO, MBI05_g28095_MAGBIO, MBI06_g17102_MAGBIO, MBI11_g34847_MAGBIO, MBI14_g26426_MAGBIO, MBI15_g18506_MAGBIO, MBI16_g14304_MAGBIO

Cytoskeleton organisation > microtubular network > microtubule dynamics > microtubule growth pause state regulator (SPR2) (1):
- MBI02_g28335_MAGBIO

Cytoskeleton organisation > microtubular network > microtubule dynamics > cortical microtubule organisation (9):
MBI03_g15322_MAGBIO, MBI04_g09727_MAGBIO, MBI06_g18003_MAGBIO, MBI07_g18521_MAGBIO, MBI07_g21407_MAGBIO, MBI09_g42045_MAGBIO, MBI13_g01664_MAGBIO, MBI16_g07662_MAGBIO, MBI16_g26454_MAGBIO
